Coenzyme metabolism > iron-sulfur cluster assembly machinery > plastidial SUF system > assembly phase > SUF-SE sulfur transfer complex > cysteine desulfurase component NFS2
Tarenaya hassleriana, MapMan bin assignment (PLAZA 5.0)

Identifier: 7.11.1.1.2.1
Parent bin: Coenzyme metabolism > iron-sulfur cluster assembly machinery > plastidial SUF system > assembly phase > SUF-SE sulfur transfer complex

Genes assigned to this bin (1):
- THA.LOC104816954
